# UBA3
Organism: Homo sapiens
Evidence: text mining, prediction, high-throughput screens or automatic expansion of pathway diagrams; not curated as such by hand
Identifier: Q8TBC4
Protein name: NEDD8-activating enzyme E1 catalytic subunit

Text-mined or predicted regulation:
- Transcription factors without a cited paper, each regulates transcription of UBA3: EBF1 [ENCODE-proximal]; ETS1, FOS, GATA2, GATA3, SPI1, STAT1 [PAZAR, DoRothEA confidence D]